# Protein biosynthesis > aminoacyl-tRNA synthetase activities > threonine-tRNA ligase

Organism: Allium sativum
Source: MapMan bin assignment (PLAZA 5.0)

Genes assigned to this bin (6):
- Asa0G05100
- Asa1G03789
- Asa3G04395
- Asa4G00288
- Asa4G05473
- Asa6G05441

Identifier: 17.2.19
Parent bin: Protein biosynthesis > aminoacyl-tRNA synthetase activities
